Pathway: Ubiquinone and other terpenoid-quinone biosynthesis - Hyla sarda (Sardinian treefrog)
KEGG pathway hsq00130
Organism: Hyla sarda (Sardinian treefrog) (Eukaryotes > Animals > Amphibians > Anura)
Derived from the reference map by orthology, which does not show that the pathway is active here.
Only part of this genome's gene assignments is listed here.
Class: Metabolism > Metabolism of cofactors and vitamins

Reactions:
* Phylloquinol => Vitamin K1 epoxide. Gla protein + Vitamin K1 epoxide + H2O <=> Gla protein precursor + Phylloquinol + CO2 + Oxygen (R05144, EC 4.1.1.90). Catalysed by vitamin K-dependent gamma-carboxylase: GGCX (130368066).
* Vitamin K1 epoxide => Phylloquinone. Phylloquinone + Oxidized dithiothreitol + H2O <=> Vitamin K1 epoxide + Dithiothreitol (R03511, EC 1.17.4.4). Catalysed by vitamin-K-epoxide reductase (warfarin-sensitive): VKORC1L1 (130355974).
* Menaquinol => 2,3-Epoxymenaquinone. 2,3-Epoxymenaquinone + Gla protein + H2O <=> Menaquinol + Gla protein precursor + CO2 + Oxygen (R09991, EC 4.1.1.90). Catalysed by vitamin K-dependent gamma-carboxylase: GGCX.
* 2,3-Epoxymenaquinone => Menaquinone. 2,3-Epoxymenaquinone + Dithiothreitol <=> Menaquinone + Oxidized dithiothreitol + H2O (R09992, EC 1.17.4.4). Catalysed by vitamin-K-epoxide reductase (warfarin-sensitive): VKORC1L1.
* L-Tyrosine => 3-(4-Hydroxyphenyl)pyruvate. L-Tyrosine + 2-Oxoglutarate <=> 3-(4-Hydroxyphenyl)pyruvate + L-Glutamate (R00734, EC 2.6.1.5). Catalysed by tyrosine aminotransferase: TAT (130277659).
